# Protein modification > lipidation > N-terminal myristoylation

Organism: Spirodela polyrhiza
Source: MapMan bin assignment (PLAZA 5.0)

Protein modification > lipidation > N-terminal myristoylation > N-myristoyltransferase (2):
Spipo14G0059200, Spipo0G0078000

Identifier: 18.3.1
Parent bin: Protein modification > lipidation
Child terms with annotated genes: Protein modification > lipidation > N-terminal myristoylation > N-myristoyltransferase (2)
